L-isoleucine biosynthesis in Sediminibacillus halophilus

Class: Amino-acid biosynthesis. Proteins placed by automatic annotation (unreviewed entries).

Sub-pathway: 2-oxobutanoate from L-threonine
Step 1 of 1: threonine ammonia-lyase (EC 4.3.1.19). Genes: ilvA (SAMN05216244_0427, A0A1G9M4Y1)
  L-threonine = 2-oxobutanoate + NH4(+) [RHEA:22108]

Sub-pathway: L-isoleucine from 2-oxobutanoate
Step 1 of 4: acetolactate synthase (EC 2.2.1.6). Genes: SAMN05216244_0829 (A0A1G9N2X2), SAMN05216244_0830 (A0A1G9N330)
  2 pyruvate + H(+) = (2S)-2-acetolactate + CO2 [RHEA:25249]
Step 2 of 4: ketol-acid reductoisomerase (NADP(+)) (EC 1.1.1.86); ketol-acid reductoisomerase [NAD(P)(+)] (EC 1.1.1.383). Genes: ilvC (SAMN05216244_0831, A0A1G9N356)
  (2R)-2,3-dihydroxy-3-methylbutanoate + NADP(+) = (2S)-2-acetolactate + NADPH + H(+) [RHEA:22068]
  (2R,3R)-2,3-dihydroxy-3-methylpentanoate + NADP(+) = (S)-2-ethyl-2-hydroxy-3-oxobutanoate + NADPH + H(+) [RHEA:13493]
Step 3 of 4: dihydroxy-acid dehydratase (EC 4.2.1.9). Genes: ilvD (SAMN05216244_3763, A0A1G9X6A3)
  (2R,3R)-2,3-dihydroxy-3-methylpentanoate = (S)-3-methyl-2-oxopentanoate + H2O [RHEA:27694]
  (2R)-2,3-dihydroxy-3-methylbutanoate = 3-methyl-2-oxobutanoate + H2O [RHEA:24809]
Step 4 of 4: branched-chain-amino-acid transaminase (EC 2.6.1.42). Genes: SAMN05216244_0449 (A0A1G9M744), ilvE (SAMN05216244_0828, A0A1G9N2W1)
  L-valine + 2-oxoglutarate = 3-methyl-2-oxobutanoate + L-glutamate [RHEA:24813]
  L-leucine + 2-oxoglutarate = 4-methyl-2-oxopentanoate + L-glutamate [RHEA:18321]
  L-isoleucine + 2-oxoglutarate = (S)-3-methyl-2-oxopentanoate + L-glutamate [RHEA:24801]
